Murein Biosynthesis in Cribrihabitans marinus DSM 29340
Subsystem of EMBL GEMs Cribrihabitans marinus DSM 29340, a genome-scale metabolic model of Cribrihabitans marinus DSM 29340. It holds 12 reactions and 10 genes.
The model file names no subsystems; reactions are grouped by the subsystem or pathway that their identifiers have in BiGG, VMH, KEGG or MetaCyc, so a group may be only a fragment of its pathway.

1. N-Acetylneuraminate pyruvate-lyase, EC 2.5.1.56
   N-Acetyl-D-mannosamine + H2O + Phosphoenolpyruvate → N-Acetylneuraminate + Phosphate  (cytosol)

2. Murein D,D-carboxypeptidase (murein5p3p) (periplasm), EC 3.4.16.4
   H2O + Two linked disacharide pentapeptide and tripeptide murein units (uncrosslinked, middle of chain) → D-Alanine + Two linked disacharide tetrapeptide and tripeptide murein units (uncrosslinked, middle of chain)  (periplasm)
   Genes: WP_092362998.1 or WP_092368063.1 or WP_092368834.1

3. Murein polymerizing transglycosylase
   2 Undecaprenyl-diphospho-N-acetylmuramoyl-(N-acetylglucosamine)-L-ala-D-glu-meso-2,6-diaminopimeloyl-D-ala-D-ala [cytosol] → 2 H+ [cytosol] + 2 Undecaprenyl diphosphate [cytosol] + Two linked disacharide pentapeptide murein units (uncrosslinked, middle of chain) [periplasm]
   Genes: WP_092361867.1 or WP_092365525.1 or WP_092366172.1 or WP_092367783.1 or (WP_092365525.1 and WP_092368381.1)

4. Murein crosslinking transpeptidase 1A:(A2pm->D-ala) (periplasm)
   Two linked disacharide pentapeptide murein units (uncrosslinked, middle of chain) → D-Alanine + Two disacharide linked murein units, pentapeptide crosslinked tetrapeptide (A2pm->D-ala) (middle of chain)  (periplasm)
   Genes: WP_092366172.1 or WP_092368428.1

5. Murein D,D-carboxypeptidase (murein5px4p) (periplasm), EC 3.4.16.4
   H2O + Two disacharide linked murein units, pentapeptide crosslinked tetrapeptide (A2pm->D-ala) (middle of chain) → D-Alanine + Two disacharide linked murein units, tetrapeptide corsslinked tetrapeptide (A2pm->D-ala) (middle of chain)  (periplasm)
   Genes: WP_092362998.1 or WP_092368063.1 or WP_092368834.1

6. Murein crosslinking transpeptidase 1B:(A2pm->A2pm) (periplasm)
   Two linked disacharide pentapeptide murein units (uncrosslinked, middle of chain) → D-Alanyl-D-alanine + Two disacharide linked murein units, pentapeptide corsslinked tripeptide (A2pm->A2pm) (middle of chain)  (periplasm)
   Genes: WP_092368428.1

7. Murein L,D-carboxypeptidase (murein5px3p) (periplasm), EC 3.4.17.13
   H2O + Two disacharide linked murein units, pentapeptide corsslinked tripeptide (A2pm->A2pm) (middle of chain) → D-Alanyl-D-alanine + Two disacharide linked murein units, tripeptide crosslinked tripeptide (A2pm->A2pm) (middle of chain)  (periplasm)

8. Murein D,D-carboxypeptidase (murein5p5p) (periplasm), EC 3.4.16.4
   H2O + Two linked disacharide pentapeptide murein units (uncrosslinked, middle of chain) → D-Alanine + Two linked disacharide pentapeptide and tetrapeptide murein units (uncrosslinked, middle of chain)  (periplasm)
   Genes: WP_092362998.1 or WP_092368063.1 or WP_092368834.1

9. Murein D,D-carboxypeptidase (murein5p4p) (periplasm), EC 3.4.16.4
   H2O + Two linked disacharide pentapeptide and tetrapeptide murein units (uncrosslinked, middle of chain) → D-Alanine + Two linked disacharide tetrapeptide murein units (uncrosslinked, middle of chain)  (periplasm)
   Genes: WP_092362998.1 or WP_092368063.1 or WP_092368834.1

10. Murein polymerizing transglycosylase 2 (three linked units)
   Undecaprenyl-diphospho-N-acetylmuramoyl-(N-acetylglucosamine)-L-ala-D-glu-meso-2,6-diaminopimeloyl-D-ala-D-ala [cytosol] + Two linked disacharide pentapeptide murein units (uncrosslinked, middle of chain) [periplasm] → H+ [cytosol] + Undecaprenyl diphosphate [cytosol] + Three linked disacharide pentapeptide murein units (uncrosslinked, middle of chain) [periplasm]
   Genes: WP_092365525.1 or WP_092370113.1 or (WP_092365525.1 and WP_092368381.1)

11. Murein crosslinking transpeptidase 1A:(A2pm->D-ala) (periplasm)
   Three linked disacharide pentapeptide murein units (uncrosslinked, middle of chain) → 2 D-Alanine + Three disacharide linked murein units (pentapeptide crosslinked tetrapeptide (A2pm->D-ala) tetrapeptide corsslinked tetrapeptide (A2pm->D-ala)) (middle of chain)  (periplasm)
   Genes: WP_092366172.1 or WP_092368428.1

12. Murein D,D-carboxypeptidase (murein5px4px4p) (periplasm), EC 3.4.16.4
   H2O + Three disacharide linked murein units (pentapeptide crosslinked tetrapeptide (A2pm->D-ala) tetrapeptide corsslinked tetrapeptide (A2pm->D-ala)) (middle of chain) → D-Alanine + Three disacharide linked murein units (tetrapeptide crosslinked tetrapeptide (A2pm->D-ala) & tetrapeptide corsslinked tetrapeptide (A2pm->D-ala)) (middle of chain)  (periplasm)
   Genes: WP_092362998.1 or WP_092368063.1 or WP_092368834.1